Cysteine and methionine catabolism
Organism: Rattus norvegicus. WikiPathways WP4504.
This pathway was inferred from Homo sapiens pathway WP4504.gpml (WP4504_r140762) with a 86.0% conversion rate.
Classified as: disease pathway; cysteine and methionine metabolic pathway; cysteine metabolic pathway; methionine degradation pathway; methionine cycle/metabolic pathway; amino acid metabolic pathway

This pathway visualizes the conversion of methionine to cysteine, after which it is further metabolized in either an oxidative or non-oxidative manner.
Several of these metabolites are altered in people suffering from MoCD and SO; changes in metabolite concentrations (comparing MoCD cases to controls) are highlighted in blue (see WP4507 for the pathway on MoCD).
This pathway was inspired by Chapter 12 of the book of Blau (ISBN 3642403360 (978-3642403361)).

How the pathway is wired:
- Methionine + ATP is converted to S-Adenosylmethionine (catalysed by Mat1a; Rhea 21081)
- S-Adenosylmethionine is converted to S-Adenosylhomocysteine + -CH3 (catalysed by MT)
- S-Adenosylhomocysteine is converted to Homocysteine + Adenosine (catalysed by SAAH (ENSRNOG00000063861); Rhea 21709)
- Homocysteine + Betaine is converted to Methionine + Dimethylglycine (catalysed by Bhmt; Rhea 22337; PMID 15122900)
- Homocysteine + 5-Methyl tetrahydrofolate is converted to Methionine + Tetra- hydrofolate (catalysed by Mtr; Rhea 11173; PMID 11731805)
- Homocysteine + Serine is converted to Cystathionine (catalysed by Cbs; Rhea 10113)
- Cystathionine is converted to Cysteine + (Alpha-KB, NH₄⁺) (catalysed by Cth; Rhea 14006)
- Cysteine + Glu is converted to Gamma-glutamylcysteine (catalysed by Gclc; Rhea 13286)
- Cysteine is converted to Cystine (Rhea 20598)
- Cysteine + O₂ is converted to Cysteine sulfinic acid (catalysed by Cdo1; Rhea 20442)
- Cysteine + KG is converted to 3-Mercaptopyruvic acid + Glu (catalysed by Got1; Rhea 17442; PMID 24611772)
- Cysteine is converted to H2S (catalysed by Cbs)
- Cysteine is converted to H2S (catalysed by Cth; Rhea 20916)
- Gamma-glutamylcysteine + Gly is converted to Glutathione (catalysed by Gss; Rhea 13558)
- Cystine is converted to Cysteine (Rhea 20599)
- Cystine + SO3 2- is converted to S-sulfocysteine
- Cysteine sulfinic acid + KG leads to B-Sulfinyl pyruvate + Glu (catalysed by Got1)
- Cysteine sulfinic acid is converted to Hypotaurine + CO₂ (catalysed by Csad; Rhea 16878)
- B-Sulfinyl pyruvate leads to Sulfite
- Sulfite + H₂O is converted to Sulfate (catalysed by Suox; Rhea 24601)
- Hypotaurine is converted to Taurine
- 3-Mercaptopyruvic acid is converted to H2S + Pyr (catalysed by Mpst; Rhea 21741)
- H2S leads to RSSH (catalysed by Sqor)
- RSSH is converted to SO3 2- (catalysed by Ethe1)
- RSSH is converted to Thiosulfate(2−) + SO3 2- (catalysed by ST)
- SO3 2- + H₂O is converted to Sulfate (catalysed by SO; Rhea 24601)

Members (15): Gss, Mtr, Mpst, Gclc, Mat1a, ENSRNOG00000063861, Cdo1, Csad, Suox, Cbs, Got1, Bhmt, Cth, Sqor, Ethe1

Compounds: Methionine (CHEBI:57844), Tetra- hydrofolate (CHEBI:57453), Cystathionine (CHEBI:58161), -CH3 (CHEBI:32875), ATP (CHEBI:30616), Sulfate (CHEBI:16189), KG (CHEBI:16810), Taurine (CHEBI:15891), 3-Mercaptopyruvic acid (CHEBI:57678), Sulfite (CHEBI:17359), S-Adenosylmethionine (CHEBI:59789), Cysteine (CHEBI:35235), CO₂ (CHEBI:16526), SO3 2- (CHEBI:17359), Glutathione (CHEBI:57925), S-Adenosylhomocysteine (CHEBI:57856), Dimethylglycine (CHEBI:58251), 5-Methyl tetrahydrofolate (CHEBI:18608), Hypotaurine (CHEBI:57853), Gamma-glutamylcysteine (CHEBI:58173), Cystine (CHEBI:17376), H2S (CHEBI:29919), H₂O (CHEBI:15377), S-sulfocysteine (CHEBI:27891), Betaine (CHEBI:17750), Alpha-KB (CHEBI:16763), Pyr (CHEBI:15361), Cysteine sulfinic acid (CHEBI:61085), Serine (CHEBI:33384), Glu (CHEBI:29985), O₂ (CHEBI:15379), Thiosulfate(2−) (CHEBI:16094), B-Sulfinyl pyruvate (HMDB0002332), Homocysteine (CHEBI:58199), RSSH (CHEBI:30605), H2S (CHEBI:16136), Adenosine (CHEBI:16335), NH₄⁺ (CHEBI:28938), Glu (CHEBI:28300), Gly (CHEBI:57305)

Linked pathways: Transsulfuration pathway
Diagram labels: Non-oxidative cysteine pathway; Oxidative cysteine pathway
Notes on components:
- Gss: AKA Glutathione synthetase
- KG: aka a-ketoglutarate (a-KG)
- Mtr: AKA Methionine synthase
- Mpst: AKA 3-mercaptopyruvate sulfurtransferase
- Gclc: AKA Glutamate-cysteine ligase
- Mat1a: aka Methionine adenosyltransferase
- SAAH (ENSRNOG00000063861): AKA Adenosylhomocysteinase
- SO3 2-: AKA sulfite ion.
- Cdo1: Cysteine dioxygenase type 1
- Csad: AKA Cysteine sulfinic acid decarboxylase
- Suox: AKA Sulfite oxidase
- Cbs: aka Cystathionine beta-synthase
- Got1: AKA Aspartate aminotransferase
- H2S: aka Hydrogen sulfide
- MT: AKA Methyltransferase
- Bhmt: AKA Betaine--homocysteine S-methyltransferase 1
- Cth: Cystathionine gamma-lyase
- Pyr: AKA Pyruvic acid
- ST: AKA sulfur transferase
- Sqor: AKA quinone oxidoreductase
- Glu: AKA glutamine
- Thiosulfate(2−): AKA thiosulfate ion
- RSSH: AKA persulfurated thiol-containing compound (RSSH)
- Ethe1: AKA sulfur dioxygenase
- SO: AKA Sulfite oxidase
Literature for components:
- 5-Methyl tetrahydrofolate: PMID 11076529
References:
- Smith AE et al. (2000) Protonation state of methyltetrahydrofolate in a binary complex with cobalamin-dependent methionine synthase. Biochemistry. PMID 11076529
- Castro C et al. (2004) Dissecting the catalytic mechanism of betaine-homocysteine S-methyltransferase by use of intrinsic tryptophan fluorescence and site-directed mutagenesis. Biochemistry. PMID 15122900
- Bandarian V et al. (2002) Domain alternation switches B(12)-dependent methionine synthase to the activation conformation. Nat Struct Biol. PMID 11731805
- Nenad Blau et al. (2014) 'Physician's Guide to the Diagnosis, Treatment, and Follow-Up of Inherited Metabolic Diseases Springer-Verlag Berlin Heidelberg. ISBN 9783642403361
- Miyamoto R et al. (2014) Contribution of cysteine aminotransferase and mercaptopyruvate sulfurtransferase to hydrogen sulfide production in peripheral neurons. J Neurochem. PMID 24611772